Solute transport > primary active transport > P-type ATPase superfamily > P5 family
Oryza sativa ssp. japonica, MapMan bin assignment (PLAZA 5.0)

Identifier: 24.1.2.5
Parent bin: Solute transport > primary active transport > P-type ATPase superfamily
Child terms with annotated genes: Solute transport > primary active transport > P-type ATPase superfamily > P5 family > P5-type cation-transporting ATPase (MIA) (1)

Solute transport > primary active transport > P-type ATPase superfamily > P5 family > P5-type cation-transporting ATPase (MIA) (1):
LOC4338738
